MapMan bin: Vesicle trafficking > endocytic trafficking > ubiquitylated cargo adaptation > cargo deubiquitination
Species: Helianthus annuus
Database: MapMan bin assignment (PLAZA 5.0)
Identifier: 22.4.3.2
Parent bin: Vesicle trafficking > endocytic trafficking > ubiquitylated cargo adaptation
Child terms with annotated genes: Vesicle trafficking > endocytic trafficking > ubiquitylated cargo adaptation > cargo deubiquitination > deubiquitinase (AMSH) (3); Vesicle trafficking > endocytic trafficking > ubiquitylated cargo adaptation > cargo deubiquitination > deubiquitinase recruiting protein (BRO1) (2)

Vesicle trafficking > endocytic trafficking > ubiquitylated cargo adaptation > cargo deubiquitination > deubiquitinase (AMSH) (3):
HanXRQChr12g0383511, HanXRQChr17g0552091, HanXRQChr12g0354231

Vesicle trafficking > endocytic trafficking > ubiquitylated cargo adaptation > cargo deubiquitination > deubiquitinase recruiting protein (BRO1) (2):
HanXRQChr17g0567071, HanXRQChr12g0377711
